Organism: Setaria viridis
Source: MapMan bin assignment (PLAZA 5.0)

Genes assigned to this bin (1):
- LOC117845918 (DNA repair protein RAD16)

MapMan bin: Chromatin organisation > nucleosome remodeling > other chromatin remodeling activities > Rad5/16-like group > chromatin remodeling factor (Rad5-like)
Identifier: 12.4.8.3.2
Parent bin: Chromatin organisation > nucleosome remodeling > other chromatin remodeling activities > Rad5/16-like group
